Urea degradation in Aspergillus flavus NRRL3357

Class: Nitrogen metabolism. Proteins placed by automatic annotation (unreviewed entries).

Sub-pathway: CO(2) and NH(3) from urea (urease route)
Step 1 of 1: urease (EC 3.5.1.5). Genes: F9C07_2313 (A0A7U2MGC2)
  urea + 2 H2O + H(+) = hydrogencarbonate + 2 NH4(+) [RHEA:20557]
